# Acarbose and validamycin biosynthesis - Desulfurella acetivorans
KEGG pathway dav00525
Organism: Desulfurella acetivorans (Prokaryotes > Bacteria > Campylobacterota > Desulfurella)
Projected from a reference pathway through KEGG orthologs, so not all of it need apply to this organism.
Class: Metabolism > Biosynthesis of other secondary metabolites

[Reactions]
  D-Glucose 1-phosphate => dTDP-glucose. dTTP + D-Glucose 1-phosphate <=> Diphosphate + dTDP-glucose (R02328, EC 2.7.7.24). Catalysed by glucose-1-phosphate thymidylyltransferase: DESACE_01725.
  dTDP-glucose => dTDP-4-oxo-6-deoxy-D-glucose. dTDP-glucose <=> dTDP-4-oxo-6-deoxy-D-glucose + H2O (R06513, EC 4.2.1.46). Catalysed by dTDP-glucose 4,6-dehydratase: DESACE_01730.
